Pathway: Folate biosynthesis - Xenorhabdus taiwanensis
KEGG pathway xta00790
Organism: Xenorhabdus taiwanensis (Prokaryotes > Bacteria > Enterobacteria > Xenorhabdus)
Projected from a reference pathway through KEGG orthologs, so not all of it need apply to this organism.
Only part of this genome's gene assignments is listed here.
Class: Metabolism > Metabolism of cofactors and vitamins

## PreQ1 biosynthesis, GTP => 7-Aminomethyl-7-deazaguanine (module M00988, complete in this genome)
(1) GTP => Formamidopyrimidine nucleoside triphosphate. GTP + H2O <=> Formamidopyrimidine nucleoside triphosphate (R00428, EC 3.5.4.16). Catalysed by GTP cyclohydrolase IA: folE (TCT1_12260).
(2) Formamidopyrimidine nucleoside triphosphate => 2,5-Diaminopyrimidine nucleoside triphosphate. Formamidopyrimidine nucleoside triphosphate + H2O <=> 2,5-Diaminopyrimidine nucleoside triphosphate + Formate (R05046, EC 3.5.4.16). Catalysed by GTP cyclohydrolase IA: folE.
(3) 2,5-Diaminopyrimidine nucleoside triphosphate <=> 2,5-Diamino-6-(5'-triphosphoryl-3',4'-trihydroxy-2'-oxopentyl)-amino-4-oxopyrimidine (R05048, EC 3.5.4.16). Catalysed by GTP cyclohydrolase IA: folE.
(4) 2,5-Diamino-6-(5'-triphosphoryl-3',4'-trihydroxy-2'-oxopentyl)-amino-4-oxopyrimidine => 7,8-Dihydroneopterin 3'-triphosphate. 7,8-Dihydroneopterin 3'-triphosphate + H2O <=> 2,5-Diamino-6-(5'-triphosphoryl-3',4'-trihydroxy-2'-oxopentyl)-amino-4-oxopyrimidine (R04639, EC 3.5.4.16). Catalysed by GTP cyclohydrolase IA: folE.
(5) 7,8-Dihydroneopterin 3'-triphosphate => 6-Carboxy-5,6,7,8-tetrahydropterin. 7,8-Dihydroneopterin 3'-triphosphate + H2O <=> 6-Carboxy-5,6,7,8-tetrahydropterin + Acetaldehyde + Triphosphate (R09959, EC 4.1.2.50). Catalysed by 6-pyruvoyltetrahydropterin/6-carboxytetrahydropterin synthase: queD (TCT1_29570).
(6) 6-Carboxy-5,6,7,8-tetrahydropterin => 7-Carboxy-7-carbaguanine. Reaction R10002.
(7) 7-Carboxy-7-carbaguanine => 7-Cyano-7-carbaguanine. 2 ATP + Ammonia + 7-Carboxy-7-carbaguanine <=> 2 AMP + 2 Diphosphate + 7-Cyano-7-carbaguanine (R09978, EC 6.3.4.20). Catalysed by 7-cyano-7-deazaguanine synthase: queC (TCT1_07020).
(8) 7-Cyano-7-carbaguanine => 7-Aminomethyl-7-carbaguanine. Reaction R07605.

## Tetrahydrofolate biosynthesis, GTP => THF (module M00126, partly present)
(1) GTP => Formamidopyrimidine nucleoside triphosphate. Reaction R00428 (folE), as in step 1 of module M00988.
(2) Formamidopyrimidine nucleoside triphosphate => 2,5-Diaminopyrimidine nucleoside triphosphate. Reaction R05046 (folE), as in step 2 of module M00988.
(3) 2,5-Diaminopyrimidine nucleoside triphosphate => 2,5-Diamino-6-(5'-triphosphoryl-3',4'-trihydroxy-2'-oxopentyl)-amino-4-oxopyrimidine. Reaction R05048 (folE), as in step 3 of module M00988.
(4) 2,5-Diamino-6-(5'-triphosphoryl-3',4'-trihydroxy-2'-oxopentyl)-amino-4-oxopyrimidine => 7,8-Dihydroneopterin 3'-triphosphate. Reaction R04639 (folE), as in step 4 of module M00988.
(5) 7,8-Dihydroneopterin 3'-triphosphate => Dihydroneopterin phosphate. Reaction R04638.
(6) Dihydroneopterin phosphate => 7,8-Dihydroneopterin. Reaction R04621.
(7) 7,8-Dihydroneopterin => 6-(Hydroxymethyl)-7,8-dihydropterin. 7,8-Dihydroneopterin <=> Glycolaldehyde + 6-(Hydroxymethyl)-7,8-dihydropterin (R03504, EC 4.1.2.25). Catalysed by 7,8-dihydroneopterin aldolase/epimerase/oxygenase: folB (TCT1_32080).
(8) 6-(Hydroxymethyl)-7,8-dihydropterin => 6-Hydroxymethyl-7,8-dihydropterin diphosphate. ATP + 6-(Hydroxymethyl)-7,8-dihydropterin <=> AMP + 6-Hydroxymethyl-7,8-dihydropterin diphosphate (R03503, EC 2.7.6.3). Catalysed by 2-amino-4-hydroxy-6-hydroxymethyldihydropteridine diphosphokinase: folK (TCT1_29170).
(9) From the product of step 7: 6-(Hydroxymethyl)-7,8-dihydropterin => Dihydropteroate. 6-(Hydroxymethyl)-7,8-dihydropterin + 4-Aminobenzoate <=> Dihydropteroate + H2O (R03066, EC 2.5.1.15). Catalysed by dihydropteroate synthase: folP (TCT1_33190).
(10) From the product of step 8: 6-Hydroxymethyl-7,8-dihydropterin diphosphate => Dihydropteroate. 6-Hydroxymethyl-7,8-dihydropterin diphosphate + 4-Aminobenzoate <=> Diphosphate + Dihydropteroate (R03067, EC 2.5.1.15). Catalysed by dihydropteroate synthase: folP.
(11) Dihydropteroate => Dihydrofolate. Reaction R02237.
(12) Dihydrofolate <=> Tetrahydrofolate. Tetrahydrofolate + NAD+ <=> Dihydrofolate + NADH + H+ (R00936, EC 1.5.1.3). Catalysed by dihydrofolate reductase: folA (TCT1_31890). Alternatively: Tetrahydrofolate + NADP+ <=> Dihydrofolate + NADPH + H+ (R00939, EC 1.5.1.3). Catalysed by dihydrofolate reductase: folA.

## Further reactions
- GTP => 2,5-Diamino-6-(5-phospho-D-ribosylamino)pyrimidin-4(3H)-one. GTP + 4 H2O <=> Formate + 2,5-Diamino-6-(5-phospho-D-ribosylamino)pyrimidin-4(3H)-one + 2 Orthophosphate (R00425, EC 3.5.4.25). Catalysed by GTP cyclohydrolase II: ribA (TCT1_18270).
- 7,8-Dihydroneopterin 3'-triphosphate => 6-Pyruvoyltetrahydropterin. 7,8-Dihydroneopterin 3'-triphosphate <=> 6-Pyruvoyltetrahydropterin + Triphosphate (R04286, EC 4.2.3.12). Catalysed by 6-pyruvoyltetrahydropterin/6-carboxytetrahydropterin synthase: queD.
- GTP => (8S)-3',8-Cyclo-7,8-dihydroguanosine 5'-triphosphate. GTP + S-Adenosyl-L-methionine + Reduced acceptor <=> (8S)-3',8-Cyclo-7,8-dihydroguanosine 5'-triphosphate + 5'-Deoxyadenosine + L-Methionine + Acceptor (R09394, EC 4.1.99.22). Catalysed by GTP 3',8-cyclase: moaA (TCT1_11920).
- (8S)-3',8-Cyclo-7,8-dihydroguanosine 5'-triphosphate => Precursor Z. (8S)-3',8-Cyclo-7,8-dihydroguanosine 5'-triphosphate + H2O <=> Precursor Z + Diphosphate (R11372, EC 4.6.1.17). Catalysed by cyclic pyranopterin monophosphate synthase: moaC (TCT1_11930).
- 7,8-Dihydroneopterin => 7,8-Dihydroxanthopterin. 7,8-Dihydroneopterin + Oxygen <=> 7,8-Dihydroxanthopterin + Formate + Glycolaldehyde (R11037, EC 1.13.11.81). Catalysed by 7,8-dihydroneopterin aldolase/epimerase/oxygenase: folB.
- 7,8-Dihydroneopterin <=> 7,8-Dihydromonapterin (R11073, EC 5.1.99.8). Catalysed by 7,8-dihydroneopterin aldolase/epimerase/oxygenase: folB.
- Dihydrofolate <=> Folate. Dihydrofolate + NAD+ <=> Folate + NADH + H+ (R02235, EC 1.5.1.3). Catalysed by dihydrofolate reductase: folA.
- Folate => Tetrahydrofolate. Tetrahydrofolate + 2 NAD+ <=> Folate + 2 NADH + 2 H+ (R00937, EC 1.5.1.3). Catalysed by dihydrofolate reductase: folA.
- Folate => Tetrahydrofolate. Tetrahydrofolate + 2 NADP+ <=> Folate + 2 NADPH + 2 H+ (R00940, EC 1.5.1.3). Catalysed by dihydrofolate reductase: folA.
- Dihydrofolate <=> Folate. Dihydrofolate + NADP+ <=> Folate + NADPH + H+ (R02236, EC 1.5.1.3). Catalysed by dihydrofolate reductase: folA.
- 7,8-Dihydrobiopterin => Tetrahydrobiopterin. Tetrahydrobiopterin + NADP+ <=> 7,8-Dihydrobiopterin + NADPH + H+ (R11765, EC 1.5.1.3). Catalysed by dihydrofolate reductase: folA.
- Chorismate => 4-Amino-4-deoxychorismate. Chorismate + L-Glutamine <=> 4-Amino-4-deoxychorismate + L-Glutamate (R01716, EC 2.6.1.85). Catalysed by para-aminobenzoate synthetase component I: pabB (TCT1_20840).

## Modules complete in this genome
- PreQ1 biosynthesis, GTP => 7-Aminomethyl-7-deazaguanine (M00988)
